One subsystem of Gut microbiome atlas model msp_1270, a genome-scale metabolic model of unclassified Lachnospiraceae (metagenomic species pangenome msp_1270): 4 reactions.
The model file names no subsystems; reactions are grouped by the subsystem or pathway that their identifiers have in BiGG, VMH, KEGG or MetaCyc, so a group may be only a fragment of its pathway.

1. 2,5-dioxopentanoate:NADP+ 5-oxidoreductase, EC 1.2.1.26
   H2O + NADP + 2,5-Dioxopentanoate -> NADPH + 2-Oxoglutarate + 2 H+  (cytosol)

2. UDPglucose:NAD+ oxidoreductase, EC 1.1.1.22
   H2O + 2 NAD + UDP-glucose -> 2 NADH + 3 H+ + UDPglucuronate  (cytosol)

3. CTP:D-ribitol-5-phosphate cytidylyltransferase, EC 2.7.7.40
   CTP + Ribitol 5-phosphate <-> PPi + CDP-ribitol  (cytosol)

4. beta-D-Glucuronoside glucuronosohydrolase, EC 3.2.1.31
   H2O + Glucuronide -> Alcohol + Glucuronate  (cytosol)

Subsystem: Pentose and glucuronate interconversions